tetrapyrrole biosynthesis I (from glutamate)

Organism: Trifolium pratense
Source: RedcloverCyc enzyme list, placed on PMN pathways by enzyme name (computationally predicted pathway/genome database)

Identifier: PWY-5188
Pathway class: Tetrapyrrole Biosynthesis
Part of: superpathay of heme b biosynthesis from glutamate
Linked pathways: uroporphyrinogen-III -> heme b biosynthesis II (oxygen-independent) -> siroheme biosynthesis
Evidence in the reference record: experimental

Summary (from the reference record of this pathway):
Tetrapyrroles are compounds whose molecules have four rings of the pyrrole type, generally linked together by single-atom bridges between the alpha positions of the five-membered pyrrole rings. Tetrapyrroles function as a metal-binding cofactor in many important enzymes, proteins and pigments, such as heme, chlorophyll, cobalamine (vitamin B12), siroheme, and cofator F430. The biosynthesis of all of these cofactors start in a similar manner, with the production of the intermediate uroporphyrinogen-III. This intermediate is an important branch point: its methylation directs it toward siroheme, cobalamin or cofactor F430 synthesis, while decarboxylation directs it toward the synthesis of heme and chlorophyll [PMID 14633982]. The tetrapyrrole biosynthetic pathway shown here, which starts with glutamate, is found in plants, many bacteria (including Escherichia coli), and the archaea. The bisynthetic pathway proceed proceed through the important intermediate uroporphyrinogen-III, which is a major branch point that leads to biosynthesis of different tetrapyrrole compounds.

Reactions in order:
1. a tRNAglu + L-glutamate + ATP => an L-glutamyl-[tRNAGlu] + diphosphate + AMP (EC 6.1.1.17; GLURS-RXN)
   no enzyme is linked to this step in the database
2. an L-glutamyl-[tRNAGlu] + NADPH + H+ => (S)-4-amino-5-oxopentanoate + NADP+ + a tRNAglu (EC 1.2.1.70; GLUTRNAREDUCT-RXN)
   enzyme: glutamyl-tRNA reductase, encoded by TP57577_TGAC_V2_GENE16913, TP57577_TGAC_V2_GENE27034
3. (S)-4-amino-5-oxopentanoate => 5-aminolevulinate (EC 5.4.3.8; GSAAMINOTRANS-RXN)
   enzyme: glutamate-1-semialdehyde aminotransferase, encoded by TP57577_TGAC_V2_GENE38501
4. 2 5-aminolevulinate => H+ + 2 H2O + porphobilinogen (EC 4.2.1.24; PORPHOBILSYNTH-RXN)
   enzyme: porphobilinogen synthase, encoded by TP57577_TGAC_V2_GENE16047, TP57577_TGAC_V2_GENE35178, TP57577_TGAC_V2_GENE20499
5. 4 porphobilinogen + H2O => preuroporphyrinogen + 4 ammonium (EC 2.5.1.61; OHMETHYLBILANESYN-RXN)
   enzyme: hydroxymethylbilane synthase, encoded by TP57577_TGAC_V2_GENE13755, TP57577_TGAC_V2_GENE11683
6. preuroporphyrinogen => uroporphyrinogen-III + H2O (EC 4.2.1.75; UROGENIIISYN-RXN)
   enzyme: uroporphyrinogen-III synthase, encoded by TP57577_TGAC_V2_GENE10521

Genes (9): TP57577_TGAC_V2_GENE16913, TP57577_TGAC_V2_GENE27034, TP57577_TGAC_V2_GENE38501, TP57577_TGAC_V2_GENE16047, TP57577_TGAC_V2_GENE35178, TP57577_TGAC_V2_GENE20499, TP57577_TGAC_V2_GENE13755, TP57577_TGAC_V2_GENE11683, TP57577_TGAC_V2_GENE10521
